EMBL GEMs Bellilinea caldifistulae GOMI 1: Glycerophospholipid metabolism
Organism: Bellilinea caldifistulae GOMI 1
102 reactions and 12 genes.
The model file names no subsystems; reactions are grouped by the subsystem or pathway that their identifiers have in BiGG, VMH, KEGG or MetaCyc, so a group may be only a fragment of its pathway.

1. Acyl-(acyl carrier protein):phosphate acyltransferase (C12:0) (ACPPAT120)
   Dodecanoyl-ACP (n-C12:0ACP) + H+ + Phosphate => Acyl carrier protein + Dodecanoly-phosphate (n-C12:0)  (cytosol)
   Genes: WP_061916380.1

2. Acyl-phosphate:glycerol-3-phosphate acyltransferase (C12:0) (APG3PAT120)
   Dodecanoly-phosphate (n-C12:0) + Glycerol 3-phosphate => 1-dodecanoyl-sn-glycerol 3-phosphate + H+ + Phosphate  (cytosol)
   Genes: WP_061914507.1 or WP_062158864.1

3. 1-tetradecanoyl-sn-glycerol 3-phosphate O-acyltransferase (n-C12:0) (AGPAT120), EC 2.3.1.51
   1-dodecanoyl-sn-glycerol 3-phosphate + Dodecanoyl-ACP (n-C12:0ACP) => Acyl carrier protein + 1,2-didodecanoyl-sn-glycerol 3-phosphate  (cytosol)

4. CDP-diacylglycerol synthetase (n-C12:0) (DASYN120), EC 2.7.7.41
   CTP + H+ + 1,2-didodecanoyl-sn-glycerol 3-phosphate => CDP-1,2-didodecanoylglycerol + Diphosphate  (cytosol)
   Genes: WP_061914476.1 or WP_082149240.1

5. Phosphatidylglycerol synthase (n-C12:0) (PGSA120), EC 2.7.8.5
   CDP-1,2-didodecanoylglycerol + Glycerol 3-phosphate => CMP + H+ + Phosphatidylglycerophosphate (didodecanoyl, n-C12:0)  (cytosol)

6. Acylphosphatase (C12:0) (APH120)
   Dodecanoly-phosphate (n-C12:0) + H2O => Dodecanoate (n-C12:0) + 2 H+ + Phosphate  (cytosol)
   Genes: WP_061917960.1

7. 2-acyl-glycerophospho-ethanolamine acyltransferase (n-C12:0) (2AGPEAT120)
   2-Acyl-sn-glycero-3-phosphoethanolamine (n-C12:0) + ATP + Dodecanoate (n-C12:0) => AMP + Phosphatidylethanolamine (didodecanoyl, n-C12:0) + Diphosphate  (cytosol)
   Genes: WP_061914063.1

8. 2-acyl-glycerophospho-glycerol acyltransferase (n-C12:0) (2AGPGAT120)
   2-Acyl-sn-glycero-3-phosphoglycerol (n-C12:0) + ATP + Dodecanoate (n-C12:0) => AMP + Phosphatidylglycerol (didodecanoyl, n-C12:0) + Diphosphate  (cytosol)
   Genes: WP_061914063.1

9. Acyl-(acyl carrier protein):phosphate acyltransferase (C14:0) (ACPPAT140)
   H+ + Myristoyl-ACP (n-C14:0ACP) + Phosphate => Acyl carrier protein + Tetradecanoyl-phosphate (n-C14:0)  (cytosol)
   Genes: WP_061916380.1

10. Acyl-phosphate:glycerol-3-phosphate acyltransferase (C14:0) (APG3PAT140)
   Glycerol 3-phosphate + Tetradecanoyl-phosphate (n-C14:0) => 1-tetradecanoyl-sn-glycerol 3-phosphate + H+ + Phosphate  (cytosol)
   Genes: WP_061914507.1 or WP_062158864.1

11. 1-tetradecanoyl-sn-glycerol 3-phosphate O-acyltransferase (n-C14:0) (AGPAT140), EC 2.3.1.51
   1-tetradecanoyl-sn-glycerol 3-phosphate + Myristoyl-ACP (n-C14:0ACP) => Acyl carrier protein + 1,2-ditetradecanoyl-sn-glycerol 3-phosphate  (cytosol)

12. CDP-diacylglycerol synthetase (n-C14:0) (DASYN140), EC 2.7.7.41
   CTP + H+ + 1,2-ditetradecanoyl-sn-glycerol 3-phosphate => CDP-1,2-ditetradecanoylglycerol + Diphosphate  (cytosol)
   Genes: WP_061914476.1 or WP_082149240.1

13. CDP-Diacylglycerol pyrophostatase (n-C14:0) (CDAPPA140), EC 3.6.1.26
   CDP-1,2-ditetradecanoylglycerol + H2O => CMP + 2 H+ + 1,2-ditetradecanoyl-sn-glycerol 3-phosphate  (cytosol)

14. Acylphosphatase (C14:0) (APH140)
   H2O + Tetradecanoyl-phosphate (n-C14:0) => 2 H+ + Phosphate + Tetradecanoate (n-C14:0)  (cytosol)
   Genes: WP_061917960.1

15. 2-acyl-glycerophospho-ethanolamine acyltransferase (n-C14:0) (2AGPEAT140)
   2-Acyl-sn-glycero-3-phosphoethanolamine (n-C14:0) + ATP + Tetradecanoate (n-C14:0) => AMP + Phosphatidylethanolamine (ditetradecanoyl, n-C14:0) + Diphosphate  (cytosol)
   Genes: WP_061914063.1

16. 2-acyl-glycerophospho-glycerol acyltransferase (n-C14:0) (2AGPGAT140)
   2-Acyl-sn-glycero-3-phosphoglycerol (n-C14:0) + ATP + Tetradecanoate (n-C14:0) => AMP + Phosphatidylglycerol (ditetradecanoyl, n-C14:0) + Diphosphate  (cytosol)
   Genes: WP_061914063.1

17. Acyl-(acyl carrier protein):phosphate acyltransferase (C14:1) (ACPPAT141)
   H+ + Phosphate + Cis-tetradec-7-enoyl-[acyl-carrier protein] (n-C14:1) => Acyl carrier protein + Tetradecanoyl-phosphate (n-C14:1)  (cytosol)
   Genes: WP_061916380.1

18. Acyl-phosphate:glycerol-3-phosphate acyltransferase (C14:1) (APG3PAT141)
   Glycerol 3-phosphate + Tetradecanoyl-phosphate (n-C14:1) => 1-tetradec-7-enoyl-sn-glycerol 3-phosphate + H+ + Phosphate  (cytosol)
   Genes: WP_061914507.1 or WP_062158864.1

19. 1-tetradec-7-enoyl-sn-glycerol 3-phosphate O-acyltransferase (n-C14:1) (AGPAT141), EC 2.3.1.51
   1-tetradec-7-enoyl-sn-glycerol 3-phosphate + Cis-tetradec-7-enoyl-[acyl-carrier protein] (n-C14:1) => Acyl carrier protein + 1,2-ditetradec-7-enoyl-sn-glycerol 3-phosphate  (cytosol)

20. CDP-diacylglycerol synthetase (n-C14:1) (DASYN141), EC 2.7.7.41
   CTP + H+ + 1,2-ditetradec-7-enoyl-sn-glycerol 3-phosphate => CDP-1,2-ditetradec-7-enoylglycerol + Diphosphate  (cytosol)
   Genes: WP_082149240.1

21. Phosphatidylglycerol synthase (n-C14:1) (PGSA141)
   CDP-1,2-ditetradec-7-enoylglycerol + Glycerol 3-phosphate => CMP + H+ + Phosphatidylglycerophosphate (ditetradec-7-enoyl, n-C14:1)  (cytosol)

22. Acylphosphatase (C14:1) (APH141)
   H2O + Tetradecanoyl-phosphate (n-C14:1) => 2 H+ + Phosphate + Tetradecenoate (n-C14:1)  (cytosol)
   Genes: WP_061917960.1

23. 2-acyl-glycerophospho-ethanolamine acyltransferase (n-C14:1) (2AGPEAT141)
   2-Acyl-sn-glycero-3-phosphoethanolamine (n-C14:1) + ATP + Tetradecenoate (n-C14:1) => AMP + Phosphatidylethanolamine (ditetradec-7-enoyl, n-C14:1) + Diphosphate  (cytosol)
   Genes: WP_061914063.1

24. 2-acyl-glycerophospho-glycerol acyltransferase (n-C14:1) (2AGPGAT141)
   2-Acyl-sn-glycero-3-phosphoglycerol (n-C14:1) + ATP + Tetradecenoate (n-C14:1) => AMP + Phosphatidylglycerol (ditetradec-7-enoyl, n-C14:1) + Diphosphate  (cytosol)
   Genes: WP_061914063.1

25. Acyl-(acyl carrier protein):phosphate acyltransferase (C16:0) (ACPPAT160)
   H+ + Palmitoyl-ACP (n-C16:0ACP) + Phosphate => Acyl carrier protein + Hexadecanoyl-phosphate (n-C16:0)  (cytosol)
   Genes: WP_061916380.1

26. Acyl-phosphate:glycerol-3-phosphate acyltransferase (C16:0) (APG3PAT160)
   Glycerol 3-phosphate + Hexadecanoyl-phosphate (n-C16:0) => 1-hexadecanoyl-sn-glycerol 3-phosphate + H+ + Phosphate  (cytosol)
   Genes: WP_061914507.1 or WP_062158864.1

27. 1-hexadecanoyl-sn-glycerol 3-phosphate O-acyltransferase (n-C16:0) (AGPAT160), EC 2.3.1.51
   1-hexadecanoyl-sn-glycerol 3-phosphate + Palmitoyl-ACP (n-C16:0ACP) => Acyl carrier protein + 1,2-dihexadecanoyl-sn-glycerol 3-phosphate  (cytosol)
   Genes: WP_061912831.1 or WP_082426487.1

28. CDP-diacylglycerol synthetase (n-C16:0) (DASYN160), EC 2.7.7.41
   CTP + H+ + 1,2-dihexadecanoyl-sn-glycerol 3-phosphate => CDP-1,2-dihexadecanoylglycerol + Diphosphate  (cytosol)
   Genes: WP_061914476.1 or WP_082149240.1

29. CDP-Diacylglycerol pyrophostatase (n-C16:0) (CDAPPA160), EC 3.6.1.26
   CDP-1,2-dihexadecanoylglycerol + H2O => CMP + 2 H+ + 1,2-dihexadecanoyl-sn-glycerol 3-phosphate  (cytosol)

30. Acylphosphatase (C16:0) (APH160)
   H2O + Hexadecanoyl-phosphate (n-C16:0) => 2 H+ + Hexadecanoate (n-C16:0) + Phosphate  (cytosol)
   Genes: WP_061917960.1

31. 2-acyl-glycerophospho-ethanolamine acyltransferase (n-C16:0) (2AGPEAT160), EC 2.3.1.40
   2-Acyl-sn-glycero-3-phosphoethanolamine (n-C16:0) + ATP + Hexadecanoate (n-C16:0) => AMP + Phosphatidylethanolamine (dihexadecanoyl, n-C16:0) + Diphosphate  (cytosol)
   Genes: WP_061914063.1

32. 2-acyl-glycerophospho-glycerol acyltransferase (n-C16:0) (2AGPGAT160)
   2-Acyl-sn-glycero-3-phosphoglycerol (n-C16:0) + ATP + Hexadecanoate (n-C16:0) => AMP + Phosphatidylglycerol (dihexadecanoyl, n-C16:0) + Diphosphate  (cytosol)
   Genes: WP_061914063.1

33. Acyl-(acyl carrier protein):phosphate acyltransferase (C16:1) (ACPPAT161)
   H+ + Cis-hexadec-9-enoyl-[acyl-carrier protein] (n-C16:1) + Phosphate => Acyl carrier protein + Hexadecanoyl-phosphate (n-C16:1)  (cytosol)
   Genes: WP_061916380.1

34. Acyl-phosphate:glycerol-3-phosphate acyltransferase (C16:1) (APG3PAT161)
   Glycerol 3-phosphate + Hexadecanoyl-phosphate (n-C16:1) => 1-hexadec-9-enoyl-sn-glycerol 3-phosphate + H+ + Phosphate  (cytosol)
   Genes: WP_061914507.1 or WP_062158864.1

35. 1-hexadec-7-enoyl-sn-glycerol 3-phosphate O-acyltransferase (n-C16:1) (AGPAT161), EC 2.3.1.51
   1-hexadec-9-enoyl-sn-glycerol 3-phosphate + Cis-hexadec-9-enoyl-[acyl-carrier protein] (n-C16:1) => Acyl carrier protein + 1,2-dihexadec-9-enoyl-sn-glycerol 3-phosphate  (cytosol)
   Genes: WP_082426487.1

36. CDP-diacylglycerol synthetase (n-C16:1) (DASYN161), EC 2.7.7.41
   CTP + H+ + 1,2-dihexadec-9-enoyl-sn-glycerol 3-phosphate => CDP-1,2-dihexadec-9-enoylglycerol + Diphosphate  (cytosol)
   Genes: WP_061914476.1 or WP_082149240.1

37. Phosphatidylglycerol synthase (n-C16:1) (PGSA161), EC 2.7.8.5
   CDP-1,2-dihexadec-9-enoylglycerol + Glycerol 3-phosphate => CMP + H+ + Phosphatidylglycerophosphate (dihexadec-9-enoyl, n-C16:1)  (cytosol)

38. Acylphosphatase (C16:1) (APH161)
   H2O + Hexadecanoyl-phosphate (n-C16:1) => 2 H+ + Hexadecenoate (n-C16:1) + Phosphate  (cytosol)
   Genes: WP_061917960.1

39. 2-acyl-glycerophospho-ethanolamine acyltransferase (n-C16:1) (2AGPEAT161)
   2-Acyl-sn-glycero-3-phosphoethanolamine (n-C16:1) + ATP + Hexadecenoate (n-C16:1) => AMP + Phosphatidylethanolamine (dihexadec-9enoyl, n-C16:1) + Diphosphate  (cytosol)
   Genes: WP_061914063.1

40. 2-acyl-glycerophospho-glycerol acyltransferase (n-C16:1) (2AGPGAT161)
   2-Acyl-sn-glycero-3-phosphoglycerol (n-C16:1) + ATP + Hexadecenoate (n-C16:1) => AMP + Phosphatidylglycerol (dihexadec-9-enoyl, n-C16:1) + Diphosphate  (cytosol)
   Genes: WP_061914063.1

41. Acyl-(acyl carrier protein):phosphate acyltransferase (C18:0) (ACPPAT180)
   H+ + Octadecanoyl-ACP (n-C18:0ACP) + Phosphate => Acyl carrier protein + Octadecanoyl-phosphate (n-C18:0)  (cytosol)
   Genes: WP_061916380.1

42. Acyl-phosphate:glycerol-3-phosphate acyltransferase (C18:0) (APG3PAT180)
   Glycerol 3-phosphate + Octadecanoyl-phosphate (n-C18:0) => 1-octadecanoyl-sn-glycerol 3-phosphate + H+ + Phosphate  (cytosol)
   Genes: WP_061914507.1 or WP_062158864.1

43. 1-octadecanoyl-sn-glycerol 3-phosphate O-acyltransferase (n-C18:0) (AGPAT180), EC 2.3.1.51
   1-octadecanoyl-sn-glycerol 3-phosphate + Octadecanoyl-ACP (n-C18:0ACP) => Acyl carrier protein + 1,2-dioctadecanoyl-sn-glycerol 3-phosphate  (cytosol)
   Genes: WP_082426487.1

44. CDP-diacylglycerol synthetase (n-C18:0) (DASYN180), EC 2.7.7.41
   CTP + H+ + 1,2-dioctadecanoyl-sn-glycerol 3-phosphate => CDP-1,2-dioctadecanoylglycerol + Diphosphate  (cytosol)
   Genes: WP_061914476.1 or WP_082149240.1

45. Phosphatidylglycerol synthase (n-C18:0) (PGSA180), EC 2.7.8.5
   CDP-1,2-dioctadecanoylglycerol + Glycerol 3-phosphate => CMP + H+ + Phosphatidylglycerophosphate (dioctadecanoyl, n-C18:0)  (cytosol)

46. Phosphatidylserine syntase (n-C18:0) (PSSA180), EC 2.7.8.8
   CDP-1,2-dioctadecanoylglycerol + L-Serine => CMP + H+ + Phosphatidylserine (dioctadecanoyl, n-C18:0)  (cytosol)

47. Phosphatidylserine decarboxylase (n-C18:0) (PSD180), EC 4.1.1.65
   H+ + Phosphatidylserine (dioctadecanoyl, n-C18:0) => CO2 + Phosphatidylethanolamine (dioctadecanoyl, n-C18:0)  (cytosol)

48. Acylphosphatase (C18:0) (APH180)
   H2O + Octadecanoyl-phosphate (n-C18:0) => 2 H+ + Octadecanoate (n-C18:0) + Phosphate  (cytosol)
   Genes: WP_061917960.1

49. 2-acyl-glycerophospho-ethanolamine acyltransferase (n-C18:0) (2AGPEAT180), EC 2.3.1.40
   2-Acyl-sn-glycero-3-phosphoethanolamine (n-C18:0) + ATP + Octadecanoate (n-C18:0) => AMP + Phosphatidylethanolamine (dioctadecanoyl, n-C18:0) + Diphosphate  (cytosol)
   Genes: WP_061914063.1

50. 2-acyl-glycerophospho-glycerol acyltransferase (n-C18:0) (2AGPGAT180)
   2-Acyl-sn-glycero-3-phosphoglycerol (n-C18:0) + ATP + Octadecanoate (n-C18:0) => AMP + Phosphatidylglycerol (dioctadecanoyl, n-C18:0) + Diphosphate  (cytosol)
   Genes: WP_061914063.1

51. Acyl-(acyl carrier protein):phosphate acyltransferase (C18:1) (ACPPAT181)
   H+ + Cis-octadec-11-enoyl-[acyl-carrier protein] (n-C18:1) + Phosphate => Acyl carrier protein + Octadecanoyl-phosphate (n-C18:1)  (cytosol)
   Genes: WP_061916380.1

52. Acyl-phosphate:glycerol-3-phosphate acyltransferase (C18:1) (APG3PAT181)
   Glycerol 3-phosphate + Octadecanoyl-phosphate (n-C18:1) => 1-octadec-11-enoyl-sn-glycerol 3-phosphate + H+ + Phosphate  (cytosol)
   Genes: WP_061914507.1 or WP_062158864.1

53. 1-octadec-7-enoyl-sn-glycerol 3-phosphate O-acyltransferase (n-C18:1) (AGPAT181), EC 2.3.1.51
   1-octadec-11-enoyl-sn-glycerol 3-phosphate + Cis-octadec-11-enoyl-[acyl-carrier protein] (n-C18:1) => Acyl carrier protein + 1,2-dioctadec-11-enoyl-sn-glycerol 3-phosphate  (cytosol)
   Genes: WP_082426487.1

54. CDP-diacylglycerol synthetase (n-C18:1) (DASYN181), EC 2.7.7.41
   CTP + H+ + 1,2-dioctadec-11-enoyl-sn-glycerol 3-phosphate => CDP-1,2-dioctadec-11-enoylglycerol + Diphosphate  (cytosol)
   Genes: WP_061914476.1 or WP_082149240.1

55. Phosphatidylglycerol synthase (n-C18:1) (PGSA181), EC 2.7.8.5
   CDP-1,2-dioctadec-11-enoylglycerol + Glycerol 3-phosphate => CMP + H+ + Phosphatidylglycerophosphate (dioctadec-11-enoyl, n-C18:1)  (cytosol)

56. Acylphosphatase (C18:1) (APH181)
   H2O + Octadecanoyl-phosphate (n-C18:1) => 2 H+ + Octadecenoate (n-C18:1) + Phosphate  (cytosol)
   Genes: WP_061917960.1

57. 2-acyl-glycerophospho-ethanolamine acyltransferase (n-C18:1) (2AGPEAT181)
   2-Acyl-sn-glycero-3-phosphoethanolamine (n-C18:1) + ATP + Octadecenoate (n-C18:1) => AMP + Phosphatidylethanolamine (dioctadec-11-enoyl, n-C18:1) + Diphosphate  (cytosol)
   Genes: WP_061914063.1

58. 2-acyl-glycerophospho-glycerol acyltransferase (n-C18:1) (2AGPGAT181)
   2-Acyl-sn-glycero-3-phosphoglycerol (n-C18:1) + ATP + Octadecenoate (n-C18:1) => AMP + Phosphatidylglycerol (dioctadec-11-enoyl, n-C18:1) + Diphosphate  (cytosol)
   Genes: WP_061914063.1

59. Diacylglycerol kinase (n-C12:0) (DAGK120)
   1,2-Diacyl-sn-glycerol (didodecanoyl, n-C12:0) + ATP => ADP + H+ + 1,2-didodecanoyl-sn-glycerol 3-phosphate  (cytosol)

60. Diacylglycerol kinase (n-C14:1) (DAGK141)
   1,2-Diacyl-sn-glycerol (ditetradec-7-enoyl, n-C14:1) + ATP => ADP + H+ + 1,2-ditetradec-7-enoyl-sn-glycerol 3-phosphate  (cytosol)

61. Diacylglycerol kinase (n-C18:0) (DAGK180)
   1,2-Diacyl-sn-glycerol (dioctadecanoyl, n-C18:0) + ATP => ADP + H+ + 1,2-dioctadecanoyl-sn-glycerol 3-phosphate  (cytosol)

62. Lysophospholipase L2 (2-acylglycerophosphotidate, n-C14:0) (LPLIPAL2A140), EC 3.1.1.5
   2-tetradecanoyl-sn-glycerol 3-phosphate + H2O => Glycerol 3-phosphate + 2 H+ + Tetradecanoate (n-C14:0)  (cytosol)

63. Glycerol-3-phosphate dehydrogenase (NAD) (G3PD1), EC 1.1.1.94
   Glycerol 3-phosphate + Nicotinamide adenine dinucleotide <=> Dihydroxyacetone phosphate + H+ + Nicotinamide adenine dinucleotide - reduced  (cytosol)
   Genes: WP_061917070.1

64. Lysophospholipase L2 (2-acylglycerophosphotidate, n-C16:0) (LPLIPAL2A160), EC 3.1.1.5
   2-hexadecanoyl-sn-glycerol 3-phosphate + H2O => Glycerol 3-phosphate + 2 H+ + Hexadecanoate (n-C16:0)  (cytosol)

65. Lysophospholipase L2 (2-acylglycerophosphotidate, n-C16:1) (LPLIPAL2A161)
   2-hexadec-9-enoyl-sn-glycerol 3-phosphate + H2O => Glycerol 3-phosphate + 2 H+ + Hexadecenoate (n-C16:1)  (cytosol)

66. Lysophospholipase L2 (2-acylglycerophosphotidate, n-C18:1) (LPLIPAL2A181)
   2-octadec-11-enoyl-sn-glycerol 3-phosphate + H2O => Glycerol 3-phosphate + 2 H+ + Octadecenoate (n-C18:1)  (cytosol)

67. Lysophospholipase L2 (2-acylglycerophosphoethanolamine, n-C18:0) (LPLIPAL2E180), EC 3.1.1.5
   2-Acyl-sn-glycero-3-phosphoethanolamine (n-C18:0) + H2O => Sn-Glycero-3-phosphoethanolamine + H+ + Octadecanoate (n-C18:0)  (cytosol)
   Genes: WP_061915841.1

68. Glycerophosphodiester phosphodiesterase (Glycerophosphoethanolamine) (GPDDA2), EC 3.1.4.46
   Sn-Glycero-3-phosphoethanolamine + H2O => Ethanolamine + Glycerol 3-phosphate + H+  (cytosol)
   Genes: WP_061915479.1

69. Lysophospholipase L2 (2-acylglycerophosphoglycerol, n-C12:0) (LPLIPAL2G120)
   2-Acyl-sn-glycero-3-phosphoglycerol (n-C12:0) + H2O => Dodecanoate (n-C12:0) + Glycerophosphoglycerol + H+  (cytosol)

70. Glycerophosphodiester phosphodiesterase (Glycerophosphoglycerol) (GPDDA4), EC 3.1.4.46
   Glycerophosphoglycerol + H2O => Glycerol + Glycerol 3-phosphate + H+  (cytosol)
   Genes: WP_061915479.1

71. Lysophospholipase L2 (2-acylglycerophosphoglycerol, n-C18:0) (LPLIPAL2G180)
   2-Acyl-sn-glycero-3-phosphoglycerol (n-C18:0) + H2O => Glycerophosphoglycerol + H+ + Octadecanoate (n-C18:0)  (cytosol)

72. Lysophospholipase L2 (2-acylglycerophosphoglycerol, n-C18:1) (LPLIPAL2G181)
   2-Acyl-sn-glycero-3-phosphoglycerol (n-C18:1) + H2O => Glycerophosphoglycerol + H+ + Octadecenoate (n-C18:1)  (cytosol)

73. Phosphatidate phosphatase (periplasmic, n-C12:0) (PAPA120pp)
   H2O + 1,2-didodecanoyl-sn-glycerol 3-phosphate => 1,2-Diacyl-sn-glycerol (didodecanoyl, n-C12:0) + Phosphate  (periplasm)

74. Phosphatidate phosphatase (periplasmic, n-C14:1) (PAPA141pp)
   H2O + 1,2-ditetradec-7-enoyl-sn-glycerol 3-phosphate => 1,2-Diacyl-sn-glycerol (ditetradec-7-enoyl, n-C14:1) + Phosphate  (periplasm)

75. Phosphatidate phosphatase (periplasmic, n-C18:0) (PAPA180pp)
   H2O + 1,2-dioctadecanoyl-sn-glycerol 3-phosphate => 1,2-Diacyl-sn-glycerol (dioctadecanoyl, n-C18:0) + Phosphate  (periplasm)

76. Phosphatidylglycerol phosphate phosphatase (periplasm, n-C14:0) (PGPP120pp), EC 3.1.3.27
   H2O + Phosphatidylglycerophosphate (didodecanoyl, n-C12:0) => Phosphatidylglycerol (didodecanoyl, n-C12:0) + Phosphate  (periplasm)

77. Phospholipase A1 (phosphatidylglycerol, n-C12:0) (periplasm) (PLIPA1G120pp)
   H2O + Phosphatidylglycerol (didodecanoyl, n-C12:0) => 2-Acyl-sn-glycero-3-phosphoglycerol (n-C12:0) + Dodecanoate (n-C12:0) + H+  (periplasm)

78. Phosphatidylglycerol phosphate phosphatase (periplasm, n-C14:1) (PGPP141pp)
   H2O + Phosphatidylglycerophosphate (ditetradec-7-enoyl, n-C14:1) => Phosphatidylglycerol (ditetradec-7-enoyl, n-C14:1) + Phosphate  (periplasm)

79. Phospholipase A1 (phosphatidylglycerol, n-C14:1) (periplasm) (PLIPA1G141pp)
   H2O + Phosphatidylglycerol (ditetradec-7-enoyl, n-C14:1) => 2-Acyl-sn-glycero-3-phosphoglycerol (n-C14:1) + H+ + Tetradecenoate (n-C14:1)  (periplasm)

80. Phospholipase A2 (phosphatidylglycerol, n-C14:1) (periplasm) (PLIPA2G141pp)
   H2O + Phosphatidylglycerol (ditetradec-7-enoyl, n-C14:1) => 1-Acyl-sn-glycero-3-phosphoglycerol (n-C14:1) + H+ + Tetradecenoate (n-C14:1)  (periplasm)

81. Lysophospholipase L1 (2-acylglycerophosphoglycerol, n-C14:1) (periplasm) (LPLIPAL1G141pp)
   1-Acyl-sn-glycero-3-phosphoglycerol (n-C14:1) + H2O => Glycerophosphoglycerol + H+ + Tetradecenoate (n-C14:1)  (periplasm)

82. Phosphatidylglycerol phosphate phosphatase (periplasm, n-C16:1) (PGPP161pp), EC 3.1.3.27
   H2O + Phosphatidylglycerophosphate (dihexadec-9-enoyl, n-C16:1) => Phosphatidylglycerol (dihexadec-9-enoyl, n-C16:1) + Phosphate  (periplasm)

83. Phospholipase A1 (phosphatidylglycerol, n-C16:1) (periplasm) (PLIPA1G161pp)
   H2O + Phosphatidylglycerol (dihexadec-9-enoyl, n-C16:1) => 2-Acyl-sn-glycero-3-phosphoglycerol (n-C16:1) + H+ + Hexadecenoate (n-C16:1)  (periplasm)

84. Phospholipase A2 (phosphatidylglycerol, n-C16:1) (periplasm) (PLIPA2G161pp)
   H2O + Phosphatidylglycerol (dihexadec-9-enoyl, n-C16:1) => 1-Acyl-sn-glycero-3-phosphoglycerol (n-C16:1) + H+ + Hexadecenoate (n-C16:1)  (periplasm)

85. Lysophospholipase L1 (2-acylglycerophosphoglycerol, n-C16:1) (periplasm) (LPLIPAL1G161pp)
   1-Acyl-sn-glycero-3-phosphoglycerol (n-C16:1) + H2O => Glycerophosphoglycerol + H+ + Hexadecenoate (n-C16:1)  (periplasm)

86. Phosphatidylglycerol phosphate phosphatase (periplasm, n-C18:0) (PGPP180pp), EC 3.1.3.27
   H2O + Phosphatidylglycerophosphate (dioctadecanoyl, n-C18:0) => Phosphatidylglycerol (dioctadecanoyl, n-C18:0) + Phosphate  (periplasm)

87. Phospholipase A1 (phosphatidylglycerol, n-C18:0) (periplasm) (PLIPA1G180pp)
   H2O + Phosphatidylglycerol (dioctadecanoyl, n-C18:0) => 2-Acyl-sn-glycero-3-phosphoglycerol (n-C18:0) + H+ + Octadecanoate (n-C18:0)  (periplasm)

88. Phosphatidylglycerol phosphate phosphatase (periplasm, n-C18:1) (PGPP181pp), EC 3.1.3.27
   H2O + Phosphatidylglycerophosphate (dioctadec-11-enoyl, n-C18:1) => Phosphatidylglycerol (dioctadec-11-enoyl, n-C18:1) + Phosphate  (periplasm)

89. Phospholipase A1 (phosphatidylglycerol, n-C18:1) (periplasm) (PLIPA1G181pp)
   H2O + Phosphatidylglycerol (dioctadec-11-enoyl, n-C18:1) => 2-Acyl-sn-glycero-3-phosphoglycerol (n-C18:1) + H+ + Octadecenoate (n-C18:1)  (periplasm)

90. Phospholipase A1 (phosphatidate, n-C14:0) (periplasm) (PLIPA1A140pp), EC 3.1.1.32
   H2O + 1,2-ditetradecanoyl-sn-glycerol 3-phosphate => 2-tetradecanoyl-sn-glycerol 3-phosphate + Tetradecanoate (n-C14:0)  (periplasm)

91. Phospholipase A1 (phosphatidate, n-C16:0) (periplasm) (PLIPA1A160pp), EC 3.1.1.32
   H2O + 1,2-dihexadecanoyl-sn-glycerol 3-phosphate => 2-hexadecanoyl-sn-glycerol 3-phosphate + Hexadecanoate (n-C16:0)  (periplasm)

92. Phospholipase A1 (phosphatidate, n-C16:1) (periplasm) (PLIPA1A161pp)
   H2O + 1,2-dihexadec-9-enoyl-sn-glycerol 3-phosphate => 2-hexadec-9-enoyl-sn-glycerol 3-phosphate + Hexadecenoate (n-C16:1)  (periplasm)

93. Phospholipase A1 (phosphatidate, n-C18:1) (periplasm) (PLIPA1A181pp)
   H2O + 1,2-dioctadec-11-enoyl-sn-glycerol 3-phosphate => 2-octadec-11-enoyl-sn-glycerol 3-phosphate + Octadecenoate (n-C18:1)  (periplasm)

94. Phospholipase A1 (phosphatidylethanolamine, n-C12:0) (periplasm) (PLIPA1E120pp)
   H2O + Phosphatidylethanolamine (didodecanoyl, n-C12:0) => 2-Acyl-sn-glycero-3-phosphoethanolamine (n-C12:0) + Dodecanoate (n-C12:0) + H+  (periplasm)

95. Phospholipase A1 (phosphatidylethanolamine, n-C14:0) (periplasm) (PLIPA1E140pp)
   H2O + Phosphatidylethanolamine (ditetradecanoyl, n-C14:0) => 2-Acyl-sn-glycero-3-phosphoethanolamine (n-C14:0) + H+ + Tetradecanoate (n-C14:0)  (periplasm)

96. Phospholipase A1 (phosphatidylethanolamine, n-C14:1) (periplasm) (PLIPA1E141pp)
   H2O + Phosphatidylethanolamine (ditetradec-7-enoyl, n-C14:1) => 2-Acyl-sn-glycero-3-phosphoethanolamine (n-C14:1) + H+ + Tetradecenoate (n-C14:1)  (periplasm)

97. Phospholipase A1 (phosphatidylethanolamine, n-C16:0) (periplasm) (PLIPA1E160pp), EC 3.1.1.32
   H2O + Phosphatidylethanolamine (dihexadecanoyl, n-C16:0) => 2-Acyl-sn-glycero-3-phosphoethanolamine (n-C16:0) + H+ + Hexadecanoate (n-C16:0)  (periplasm)

98. Phospholipase A1 (phosphatidylethanolamine, n-C16:1) (periplasm) (PLIPA1E161pp)
   H2O + Phosphatidylethanolamine (dihexadec-9enoyl, n-C16:1) => 2-Acyl-sn-glycero-3-phosphoethanolamine (n-C16:1) + H+ + Hexadecenoate (n-C16:1)  (periplasm)

99. Phospholipase A1 (phosphatidylethanolamine, n-C18:0) (periplasm) (PLIPA1E180pp), EC 3.1.1.32
   H2O + Phosphatidylethanolamine (dioctadecanoyl, n-C18:0) => 2-Acyl-sn-glycero-3-phosphoethanolamine (n-C18:0) + H+ + Octadecanoate (n-C18:0)  (periplasm)

100. Phospholipase A1 (phosphatidylethanolamine, n-C18:1) (periplasm) (PLIPA1E181pp)
   H2O + Phosphatidylethanolamine (dioctadec-11-enoyl, n-C18:1) => 2-Acyl-sn-glycero-3-phosphoethanolamine (n-C18:1) + H+ + Octadecenoate (n-C18:1)  (periplasm)

101. Phospholipase A1 (phosphatidylglycerol, n-C14:0) (periplasm) (PLIPA1G140pp)
   H2O + Phosphatidylglycerol (ditetradecanoyl, n-C14:0) => 2-Acyl-sn-glycero-3-phosphoglycerol (n-C14:0) + H+ + Tetradecanoate (n-C14:0)  (periplasm)

102. Phospholipase A1 (phosphatidylglycerol, n-C16:0) (periplasm) (PLIPA1G160pp)
   H2O + Phosphatidylglycerol (dihexadecanoyl, n-C16:0) => 2-Acyl-sn-glycero-3-phosphoglycerol (n-C16:0) + H+ + Hexadecanoate (n-C16:0)  (periplasm)